L-arginine biosynthesis in Flammeovirga pectinis

Class: Amino-acid biosynthesis. Proteins placed by automatic annotation (unreviewed entries).

Sub-pathway: N(2)-acetyl-L-ornithine from L-glutamate
Step 2 of 4: acetylglutamate kinase (EC 2.7.2.8). Genes: argB (EI427_03080, A0A3Q9FLY9)
  N-acetyl-L-glutamate + ATP = N-acetyl-L-glutamyl 5-phosphate + ADP [RHEA:14629]
Step 3 of 4: N-acetyl-gamma-glutamyl-phosphate reductase (EC 1.2.1.38). Genes: argC (EI427_03065, A0A3S9NZ63)
  N-acetyl-L-glutamate 5-semialdehyde + phosphate + NADP(+) = N-acetyl-L-glutamyl 5-phosphate + NADPH + H(+) [RHEA:21588]

Sub-pathway: carbamoyl phosphate from bicarbonate
Step 1 of 1: carbamoyl-phosphate synthase (glutamine-hydrolyzing) (EC 6.3.5.5). Genes: carA (EI427_00215, A0A3Q9FKI8)
  hydrogencarbonate + L-glutamine + 2 ATP + H2O = carbamoyl phosphate + L-glutamate + 2 ADP + phosphate + 2 H(+) [RHEA:18633]
  L-glutamine + H2O = L-glutamate + NH4(+) [RHEA:15889]

Sub-pathway: L-arginine from L-ornithine and carbamoyl phosphate
Step 3 of 3: argininosuccinate lyase (EC 4.3.2.1). Genes: argH (EI427_03090, A0A3S9NZ65)
  2-(N(omega)-L-arginino)succinate = fumarate + L-arginine [RHEA:24020]

Not placed at a step:
Member: N-succinylornithine carbamoyltransferase (EC 2.1.3.11). Genes: argF' (EI427_03075, A0A3Q9FMS3)
  N(2)-succinyl-L-ornithine + carbamoyl phosphate = N(2)-succinyl-L-citrulline + phosphate + H(+) [RHEA:25884]
Other members. Genes: EI427_03060 (A0A3Q9FNL8)
